Organism: Algoriphagus aquaeductus. Proteins placed by automatic annotation (unreviewed entries).

Sub-pathway: pyridoxal 5'-phosphate from pyridoxine 5'-phosphate
Step 1 of 1: pyridoxal 5'-phosphate synthase (EC 1.4.3.5). Genes: pdxH (CLV31_112129, A0A326RRG2)
  pyridoxine 5'-phosphate + O2 = pyridoxal 5'-phosphate + H2O2 [RHEA:15149]
  pyridoxamine 5'-phosphate + O2 + H2O = pyridoxal 5'-phosphate + H2O2 + NH4(+) [RHEA:15817]

Pathway: pyridoxal 5'-phosphate salvage (cofactor metabolism) in Algoriphagus aquaeductus.
